FoF1-type ATP synthase in Bdellovibrio bacteriovorus HD100

Genome GCF_000196175.1 (Bdellovibrionota); 8 of 12 orthologous groups present.

- AtpA, FoF1-type ATP synthase, alpha subunit (COG0056; EC 7.1.2.2): BD_RS17850 (WP_011166197.1, 507 aa)
  ATP + H2O + 4 H(+)(in) = ADP + phosphate + 5 H(+)(out)
- AtpD, FoF1-type ATP synthase, beta subunit (COG0055; EC 7.1.2.2): BD_RS17840 (WP_011166195.1, 468 aa)
  ATP + H2O + 4 H(+)(in) = ADP + phosphate + 5 H(+)(out)
- AtpG, FoF1-type ATP synthase, gamma subunit (COG0224; EC 7.1.2.2): BD_RS17845 (WP_011166196.1, 295 aa)
  ATP + H2O + 4 H(+)(in) = ADP + phosphate + 5 H(+)(out)
- AtpH, FoF1-type ATP synthase, delta subunit (COG0712; EC 7.1.2.2): BD_RS17855 (WP_011166198.1, 182 aa)
  ATP + H2O + 4 H(+)(in) = ADP + phosphate + 5 H(+)(out)
- AtpC, FoF1-type ATP synthase, epsilon subunit (COG0355; EC 7.1.2.2): BD_RS17835 (WP_226987862.1, 138 aa)
  ATP + H2O + 4 H(+)(in) = ADP + phosphate + 5 H(+)(out)
- AtpB, FoF1-type ATP synthase, membrane subunit a (COG0356; EC 7.1.2.2): BD_RS00045 (WP_011162634.1, 229 aa)
  ATP + H2O + 4 H(+)(in) = ADP + phosphate + 5 H(+)(out)
- AtpF, FoF1-type ATP synthase, membrane subunit b or b' (COG0711; EC 7.1.2.2): BD_RS17860 (WP_226987863.1, 184 aa), BD_RS17865 (WP_011166200.1, 144 aa)
  ATP + H2O + 4 H(+)(in) = ADP + phosphate + 5 H(+)(out)
- AtpE, FoF1-type ATP synthase, membrane subunit c/Archaeal/vacuolar-type H+-ATPase, subunit K (COG0636; EC 7.1.2.2): BD_RS00050 (WP_011162635.1, 105 aa)
  ATP + H2O + 4 H(+)(in) = ADP + phosphate + 5 H(+)(out)
Not found in this genome: AtpI (COG3312), AtpZ (COG5336), Atp1 (COG5756), AtpR (COG5757)
